Photosynthesis > photophosphorylation > chlororespiration > NADH dehydrogenase-like (NDH) complex > subcomplex A > component NdhI
Aquilegia oxysepala, MapMan bin assignment (PLAZA 5.0)

Identifier: 1.1.8.1.2.2
Parent bin: Photosynthesis > photophosphorylation > chlororespiration > NADH dehydrogenase-like (NDH) complex > subcomplex A

Genes assigned to this bin (1):
- Aqoxy4G02725
